Phospholipid metabolism in Embleya hyalina

Class: Lipid metabolism. Proteins placed by automatic annotation (unreviewed entries).

Other members. Genes: EHYA_04028 (A0A401YNY4), EHYA_06527 (A0A401YW60)
